Aminobenzoate degradation - Methanocella arvoryzae
KEGG pathway rci00627
Organism: Methanocella arvoryzae (Prokaryotes > Archaea > Methanobacteriota > Methanocella)
Derived from the reference map by orthology, which does not show that the pathway is active here.
Class: Metabolism > Xenobiotics biodegradation and metabolism

Reactions
* Benzoyl phosphate => Benzoate. Benzoyl phosphate + H2O <=> Benzoate + Orthophosphate (R01421, EC 3.6.1.7). Catalysed by acylphosphatase: acyP (RCIX552).
* Phenol => 4-Hydroxybenzoate. 4-Hydroxybenzoate <=> Phenol + CO2 (R01238, EC 4.1.1.61). Catalysed by flavin prenyltransferase: RRC449.
